# Carbon fixation pathways in prokaryotes - Oxalobacter vibrioformis
KEGG pathway ovb00720
Organism: Oxalobacter vibrioformis (Prokaryotes > Bacteria > Betaproteobacteria > Oxalobacter)
Derived from the reference map by orthology, which does not show that the pathway is active here.
Only part of this genome's gene assignments is listed here.
Class: Metabolism > Energy metabolism

Carbon fixation is an important pathway for autotrophs living in various environments. Plants and cyanobacteria fix CO2 as organic compounds using solar energy mainly by the reductive pentose phosphate cycle (also called Calvin cycle, Calvin-Benson cycle, or Calvin-Benson-Bassham cycle). There are, at least, five additional carbon fixation pathways known to exist in autotrophic bacteria and archaea, which differ in reducing compounds, energy source, and oxygen sensitivity of enzymes. (i) The reductive citric acid cycle (Arnon-Buchanan cycle) is found in microaerophiles and anaerobes, such as green sulfur bacteria. In one complete turn of this cycle, four molecules of CO2 are fixed by the enzymes that are sensitive to oxygen, resulting in the production of one molecule of oxaloacetate, which is itself an intermediate of the cycle. (ii) The reductive acetyl-CoA pathway (Wood-Ljungdahl pathway) is found in strictly anaerobic bacteria and archaea (Proteobacteria, Planctomycetes, Spirochaetes, and Euryarchaeota), some of which are methane-forming. A bifunctional enzyme, carbon monoxide dehydrogenase/acetyl-CoA synthase, catalyzes the reactions from CO2 to CO and from CO2 to a methyl group, and then to generate acetyl-CoA. (iii) The 3-hydroxypropionate bicycle is found in some green non-sulphur bacteria of the family Chloroflexaceae. In one complete turn of this bicycle, three molecules of bicarbonate are converted into one molecule of pyruvate. In addition, this bicycle provides the secondary benefit of useful intermediates for biosynthesis: acetyl-CoA, glyoxylate, and succinyl-CoA. (iv) The hydroxypropionate-hydroxybutyrate cycle is found in aerobic Crenarchaeota, Acidianus, Metallosphaera, and Sulfolobales. Some of the intermediates and the carboxylation reactions are the same as in the 3-hydroxypropionate bicycle. One complete turn of this cycle generates two molecules of acetyl-CoA, one of which is reutilized in the the cycle and the other is removed for cell material biosynthesis. (v) The dicarboxylate-hydroxybutyrate cycle was named after its intermediates: succinate (a kind of dicarboxylate) and hydroxybutyrate. This cycle has been found only in Ignicoccus hospitals, a strictly anaerobic hyperthermophilic archaea. Recent genome study suggests that this cycle may exist in Desulfurococcales (to which Ignicoccus belongs) and Thermoproteales (a taxon close to the origin of archaea). The first half of the cycle, from acetyl-CoA to succinate-CoA, corresponds to the reductive citric acid cycle and the latter half of the cycle, from succinate-CoA to two molecules of acetyl-CoA, corresponds to the hydroxypropionate-hydroxybutyrate cycle.

Reductive citrate cycle (Arnon-Buchanan cycle) (module M00173, partly present)
(1) Acetyl-CoA => Pyruvate. Reaction R01196 or R10866.
(2) Pyruvate => Phosphoenolpyruvate. ATP + Pyruvate + H2O <=> AMP + Phosphoenolpyruvate + Orthophosphate (R00199, EC 2.7.9.2). Catalysed by pyruvate, water dikinase: ppsA (NB640_02355).
(3) Phosphoenolpyruvate => Oxaloacetate. Orthophosphate + Oxaloacetate <=> H2O + Phosphoenolpyruvate + CO2 (R00345, EC 4.1.1.31). Catalysed by phosphoenolpyruvate carboxylase: ppc (NB640_09870).
  Alternative to steps 2-3: Pyruvate => Oxaloacetate. ATP + Pyruvate + HCO3- <=> ADP + Orthophosphate + Oxaloacetate (R00344, EC 6.4.1.1). Catalysed by pyruvate carboxylase: NB640_04290.
(4) Oxaloacetate => (S)-Malate. Reaction R00342.
(5) (S)-Malate <=> Fumarate. (S)-Malate <=> Fumarate + H2O (R01082, EC 4.2.1.2). Catalysed by fumarate hydratase, class I: NB640_02320.
(6) Fumarate <=> Succinate. Reaction R02164 or R00402.
(7) Succinate => Succinyl-CoA. ATP + Succinate + CoA <=> ADP + Orthophosphate + Succinyl-CoA (R00405, EC 6.2.1.5). Catalysed by succinyl-CoA synthetase alpha subunit: sucD (NB640_05235); succinyl-CoA synthetase beta subunit: sucC (NB640_05240).
(8) Succinyl-CoA => 2-Oxoglutarate. Reaction R01197.
(9) 2-Oxoglutarate => Isocitrate. Isocitrate + NADP+ <=> 2-Oxoglutarate + CO2 + NADPH + H+ (R00267, EC 1.1.1.42). Catalysed by isocitrate dehydrogenase: icd (NB640_07080).
(10) Isocitrate => cis-Aconitate. Isocitrate <=> cis-Aconitate + H2O (R01900, EC 4.2.1.3). Catalysed by aconitate hydratase: acnA (NB640_10050).
(11) cis-Aconitate => Citrate. Citrate <=> cis-Aconitate + H2O (R01325, EC 4.2.1.3). Catalysed by aconitate hydratase: acnA.
(12) Citrate => (3S)-Citryl-CoA. Reaction R01322.
(13) (3S)-Citryl-CoA => Oxaloacetate + Acetyl-CoA. Reaction R00354.

Further reactions
  Acetyl-CoA => Malonyl-CoA. ATP + Acetyl-CoA + HCO3- <=> ADP + Orthophosphate + Malonyl-CoA (R00742, EC 6.4.1.2). Catalysed by acetyl-CoA carboxylase, biotin carboxylase subunit: accC (NB640_05305); acetyl-CoA carboxylase carboxyl transferase subunit alpha: NB640_09400; acetyl-CoA carboxylase carboxyl transferase subunit beta: accD (NB640_03885); acetyl-CoA carboxylase biotin carboxyl carrier protein: accB (NB640_05300).
  Formate + Tetrahydrofolate => 10-Formyltetrahydrofolate. Tetrahydrofolate + Formate + ATP <=> ADP + Orthophosphate + 10-Formyltetrahydrofolate (R00943, EC 6.3.4.3). Catalysed by formate--tetrahydrofolate ligase: NB640_05090.
  10-Formyltetrahydrofolate => 5,10-Methenyltetrahydrofolate. 5,10-Methenyltetrahydrofolate + H2O <=> 10-Formyltetrahydrofolate + H+ (R01655, EC 3.5.4.9). Catalysed by methylenetetrahydrofolate dehydrogenase (NADP+) / methenyltetrahydrofolate cyclohydrolase: NB640_05505.
  5,10-Methenyltetrahydrofolate => 5,10-Methylenetetrahydrofolate. 5,10-Methylenetetrahydrofolate + NADP+ <=> 5,10-Methenyltetrahydrofolate + NADPH (R01220, EC 1.5.1.5). Catalysed by methylenetetrahydrofolate dehydrogenase (NADP+) / methenyltetrahydrofolate cyclohydrolase: NB640_05505.
  5,10-Methylenetetrahydrofolate => 5-Methyltetrahydrofolate. 5-Methyltetrahydrofolate + NAD+ <=> 5,10-Methylenetetrahydrofolate + NADH + H+ (R07168, EC 1.5.1.54). Catalysed by methylenetetrahydrofolate reductase (NADH): metF (NB640_06095).
  Acetyl phosphate <=> Acetate. ATP + Acetate <=> ADP + Acetyl phosphate (R00315, EC 2.7.2.1). Catalysed by acetate kinase: NB640_04620.
